A KEGG organism pathway
Organism: Herpailurus yagouaroundi (jaguarundi) (Eukaryotes > Animals > Mammals > Carnivora)
Derived from the reference map by orthology, which does not show that the pathway is active here.

## Reactions
* Ammonia => Carbamoyl phosphate. 2 ATP + Ammonia + CO2 + H2O <=> 2 ADP + Orthophosphate + Carbamoyl phosphate (R00149, EC 6.3.4.16). Catalysed by carbamoyl-phosphate synthase (ammonia): CPS1 (121031013).
* Ammonia => L-Glutamine. ATP + L-Glutamate + Ammonia <=> ADP + Orthophosphate + L-Glutamine (R00253, EC 6.3.1.2). Catalysed by glutamine synthetase: GLUL (121011810), 121038044.
* L-Glutamate <=> Ammonia. L-Glutamate + NAD+ + H2O <=> 2-Oxoglutarate + Ammonia + NADH + H+ (R00243, EC 1.4.1.3). Catalysed by glutamate dehydrogenase (NAD(P)+): GLUD1 (121036899).
* L-Glutamate <=> Ammonia. L-Glutamate + NADP+ + H2O <=> 2-Oxoglutarate + Ammonia + NADPH + H+ (R00248, EC 1.4.1.3). Catalysed by glutamate dehydrogenase (NAD(P)+): GLUD1.
* CO2 => HCO3-. HCO3- + H+ <=> CO2 + H2O (R10092, EC 4.2.1.1). Catalysed by carbonic anhydrase: CA6 (121018084), CA14 (121021005), 121023293, CA5B (121025607), 121025639, CA9 (121034640), CA3 (121038036), CA13 (121038038), CA8 (121038228), CA1 (121038324), CA12 (121041806), CA7 (121045421); carbonic anhydrase 2: CA2 (121038035); carbonic anhydrase 4: CA4 (121044668).

## Compounds on the reference map, across all species
Oxygen; CO2; Ammonia; L-Glutamate; Formate; L-Glutamine; Nitrite; Carbamoyl phosphate; Hydroxylamine; Nitrate; HCO3-; Formamide; Nitric oxide; Nitrogen; Nitrile; Nitrous oxide; Cyanate; Carbamate; Hydrazine; Nitroalkane

Name of this pathway: Nitrogen metabolism - Herpailurus yagouaroundi (jaguarundi)
KEGG pathway pyu00910
Class: Metabolism > Energy metabolism

The biological process of the nitrogen cycle is a complex interplay among different microorganisms catalyzing different reactions, where nitrogen is found in various oxidation states ranging from +5 in nitrate to -3 in ammonia. The core nitrogen cycle involves four reduction pathways and two oxidation pathways. Nitrogen fixation is the process of reducing atmospheric molecular nitrogen to ammonia, a biologically useful reduced form incorporated into amino acids and other vital compounds. The ability of fixing atmospheric nitrogen by the nitrogenase enzyme complex is present in restricted prokaryotes (diazotrophs). The other reduction pathways are assimilatory nitrate reduction and dissimilatory nitrate reduction both for conversion to ammonia, and denitrification. Denitrification is a respiration in which nitrate or nitrite is reduced as a terminal electron acceptor under low oxygen or anoxic conditions, producing gaseous nitrogen compounds (N2, NO and N2O) to the atmosphere. The two oxidation pathways are nitrification and anaerobic ammonium oxidation (anammox). Nitrification is the oxidation of ammonia (NH3) with oxygen into nitrite followed by the oxidation of nitrite into nitrate. The first step is performed by ammonia-oxidizing microorganisms (e.g., Nitrosomonas and Nitrosococcus) and the second step by nitrite-oxidizing microorganisms (e.g., Nitrobacter). Anammox is a biochemical process of oxidizing ammonium (NH4+) into dinitrogen gas (N2) using nitrite as an electron acceptor. It occurs in the anammoxosome, a membrane bound compartment inside the cytoplasm, of anammox bacteria (e.g., Planctomycetes).

## Related pathways
* Arginine biosynthesis; Alanine, aspartate and glutamate metabolism; Glyoxylate and dicarboxylate metabolism
